# Pentose phosphate pathway - Brevibacillus sp. 7WMA2
KEGG pathway brw00030
Organism: Brevibacillus sp. 7WMA2 (Prokaryotes > Bacteria > Bacilli > Brevibacillus)
Projected from a reference pathway through KEGG orthologs, so not all of it need apply to this organism.
Class: Metabolism > Carbohydrate metabolism

Pentose phosphate pathway, non-oxidative phase, fructose-6P => ribose-5P (module M00007, complete in this genome):
1. D-Fructose 6-phosphate + D-Glyceraldehyde 3-phosphate <=> D-Erythrose 4-phosphate + D-Xylulose 5-phosphate (R01067, EC 2.2.1.1). Catalysed by transketolase: tkt (GOP56_12440).
2. D-Erythrose 4-phosphate + D-Fructose 6-phosphate <=> Sedoheptulose 7-phosphate + D-Glyceraldehyde 3-phosphate. Sedoheptulose 7-phosphate + D-Glyceraldehyde 3-phosphate <=> D-Erythrose 4-phosphate + D-Fructose 6-phosphate (R08575, EC 2.2.1.2). Catalysed by transaldolase: fsa (GOP56_14880).
3. Sedoheptulose 7-phosphate + D-Glyceraldehyde 3-phosphate <=> D-Ribose 5-phosphate + D-Xylulose 5-phosphate (R01641, EC 2.2.1.1). Catalysed by transketolase: tkt.
4. D-Xylulose 5-phosphate <=> D-Ribulose 5-phosphate. D-Ribulose 5-phosphate <=> D-Xylulose 5-phosphate (R01529, EC 5.1.3.1). Catalysed by ribulose-phosphate 3-epimerase: GOP56_09145.
5. D-Ribulose 5-phosphate <=> D-Ribose 5-phosphate. D-Ribose 5-phosphate <=> D-Ribulose 5-phosphate (R01056, EC 5.3.1.6). Catalysed by ribose 5-phosphate isomerase B: rpiB (GOP56_14805).

Pentose phosphate pathway (Pentose phosphate cycle) (module M00004, partly present):
1. beta-D-Glucose 6-phosphate => D-Glucono-1,5-lactone 6-phosphate. Reaction R02736 or R10907. No gene is listed for this step.
2. D-Glucono-1,5-lactone 6-phosphate => 6-Phospho-D-gluconate. Reaction R02035. No gene is listed for this step.
3. 6-Phospho-D-gluconate => D-Ribulose 5-phosphate. Reaction R01528 or R10221. No gene is listed for this step.
4. D-Ribulose 5-phosphate <=> D-Xylulose 5-phosphate. Reaction R01529 (GOP56_09145), as in step 4 of module M00007.
5. From the product of step 3: D-Ribulose 5-phosphate <=> D-Ribose 5-phosphate. Reaction R01056 (rpiB), as in step 5 of module M00007.
6. D-Ribose 5-phosphate + D-Xylulose 5-phosphate <=> Sedoheptulose 7-phosphate + D-Glyceraldehyde 3-phosphate. Reaction R01641 (tkt), as in step 3 of module M00007.
7. Sedoheptulose 7-phosphate + D-Glyceraldehyde 3-phosphate <=> D-Erythrose 4-phosphate + D-Fructose 6-phosphate. Reaction R08575 (fsa), as in step 2 of module M00007.
8. D-Erythrose 4-phosphate + D-Xylulose 5-phosphate <=> D-Fructose 6-phosphate + D-Glyceraldehyde 3-phosphate. Reaction R01067 (tkt), as in step 1 of module M00007.
9. D-Fructose 6-phosphate <=> alpha-D-Glucose 6-phosphate. alpha-D-Glucose 6-phosphate <=> D-Fructose 6-phosphate (R13199, EC 5.3.1.9). Catalysed by glucose-6-phosphate isomerase: GOP56_19230.
10. alpha-D-Glucose 6-phosphate <=> beta-D-Glucose 6-phosphate (R02739, EC 5.3.1.9). Catalysed by glucose-6-phosphate isomerase: GOP56_19230.

Formaldehyde assimilation, ribulose monophosphate pathway (module M00345, partly present):
1. D-Ribulose 5-phosphate + Formaldehyde <=> D-arabino-Hex-3-ulose 6-phosphate. Reaction R05338. No gene is listed for this step.
2. D-arabino-Hex-3-ulose 6-phosphate <=> D-Fructose 6-phosphate. Reaction R05339. No gene is listed for this step.
3. D-Fructose 6-phosphate => D-Fructose 1,6-bisphosphate. ATP + D-Fructose 6-phosphate <=> ADP + D-Fructose 1,6-bisphosphate (R00756, EC 2.7.1.11). Catalysed by 6-phosphofructokinase 1: pfkA (GOP56_20530).
4. D-Fructose 1,6-bisphosphate <=> D-Glyceraldehyde 3-phosphate. D-Fructose 1,6-bisphosphate <=> Glycerone phosphate + D-Glyceraldehyde 3-phosphate (R01068, EC 4.1.2.13). Catalysed by fructose-bisphosphate aldolase, class II: fba (GOP56_14885).

Further reactions:
  2-Dehydro-3-deoxy-6-phospho-D-gluconate <=> D-Glyceraldehyde 3-phosphate + Pyruvate (R05605, EC 4.1.2.14). Catalysed by 2-dehydro-3-deoxy-phosphogluconate aldolase: GOP56_06015.
  D-Ribose 5-phosphate <=> 5-Phospho-alpha-D-ribose 1-diphosphate. ATP + D-Ribose 5-phosphate <=> AMP + 5-Phospho-alpha-D-ribose 1-diphosphate (R01049, EC 2.7.6.1). Catalysed by ribose-phosphate pyrophosphokinase: GOP56_16285.
  D-Glyceraldehyde 3-phosphate => 3-Phospho-D-glycerate. D-Glyceraldehyde 3-phosphate + NADP+ + H2O <=> 3-Phospho-D-glycerate + NADPH + H+ (R01058, EC 1.2.1.9). Catalysed by glyceraldehyde-3-phosphate dehydrogenase (NADP+): GOP56_20910.
  D-Fructose 1,6-bisphosphate => D-Fructose 6-phosphate. D-Fructose 1,6-bisphosphate + H2O <=> D-Fructose 6-phosphate + Orthophosphate (R00762, EC 3.1.3.11). Catalysed by fructose-1,6-bisphosphatase II: glpX (GOP56_13150), glpX (GOP56_14870).
  alpha-D-Glucose 6-phosphate <=> beta-D-Fructose 6-phosphate (R02740, EC 5.3.1.9). Catalysed by glucose-6-phosphate isomerase: GOP56_19230.
  D-Ribose <=> D-Ribose 5-phosphate. ATP + D-Ribose <=> ADP + D-Ribose 5-phosphate (R01051, EC 2.7.1.15). Catalysed by ribokinase: rbsK (GOP56_12825).
  alpha-D-Ribose 1-phosphate <=> D-Ribose 5-phosphate (R01057, EC 5.4.2.7). Catalysed by phosphopentomutase: deoB (GOP56_01800).
  2-Deoxy-D-ribose 1-phosphate <=> 2-Deoxy-D-ribose 5-phosphate (R02749, EC 5.4.2.7). Catalysed by phosphopentomutase: deoB.
  2-Deoxy-D-ribose 5-phosphate <=> D-Glyceraldehyde 3-phosphate. 2-Deoxy-D-ribose 5-phosphate <=> D-Glyceraldehyde 3-phosphate + Acetaldehyde (R01066, EC 4.1.2.4). Catalysed by deoxyribose-phosphate aldolase: deoC (GOP56_01155).
  Deoxyribose <=> 2-Deoxy-D-ribose 5-phosphate. 2-Deoxy-D-ribose 5-phosphate + ADP <=> Deoxyribose + ATP (R02750, EC 2.7.1.15). Catalysed by ribokinase: rbsK.
  D-Glucosaminate-6-phosphate => 2-Dehydro-3-deoxy-6-phospho-D-gluconate. D-Glucosaminate-6-phosphate <=> 2-Dehydro-3-deoxy-6-phospho-D-gluconate + Ammonia (R10408, EC 4.3.1.29). Catalysed by D-glucosaminate-6-phosphate ammonia-lyase: GOP56_06020.

Modules complete in this genome:
  PRPP biosynthesis, ribose-5P => PRPP (M00005)
  Pentose phosphate pathway, non-oxidative phase, fructose-6P => ribose-5P (M00007)
